Pathway: Streptomycin biosynthesis - Sulfuriferula sp. AH1
KEGG pathway sulf00521
Organism: Sulfuriferula sp. AH1 (Prokaryotes > Bacteria > Betaproteobacteria > Sulfuriferula)
The steps and any description are KEGG's general ones. This genome's genes are matched to them by orthology.
Class: Metabolism > Biosynthesis of other secondary metabolites

Streptomycin is an aminocyclitol-aminoglycoside antibiotic produced by Streptomyces griseus. Streptomycin consists of aminocyclitol (streptidine), 6-deoxyhexose (streptose), and N-methyl-L-glucosamine moieties, which are formed by independent biosynthetic pathways. All of the moieties are derived from D-glucose. The streptidine moiety is synthesized via myo-inositol, which is then oxidized at C-1 and transaminated to give scyllo-inosamine. After phosphorylation, the compound is transamidinated by arginine. The same procedure is repeated at the C-3 position. The streptose moiety is made from D-glucose via a dTDP-glucose pathway. The exact biosynthetic route for the N-methyl-L-glucosamine moiety is unknown, though the biosynthetic gene cluster have been proposed.

## dTDP-L-Rha biosynthesis, Glc-1P => dTDP-L-Rha (module M00793, complete in this genome)
1) D-Glucose 1-phosphate => dTDP-glucose. dTTP + D-Glucose 1-phosphate <=> Diphosphate + dTDP-glucose (R02328, EC 2.7.7.24). Catalysed by glucose-1-phosphate thymidylyltransferase: CAP31_10815.
2) dTDP-glucose => dTDP-4-oxo-6-deoxy-D-glucose. dTDP-glucose <=> dTDP-4-oxo-6-deoxy-D-glucose + H2O (R06513, EC 4.2.1.46). Catalysed by dTDP-glucose 4,6-dehydratase: CAP31_10810.
3) dTDP-4-oxo-6-deoxy-D-glucose <=> dTDP-4-dehydro-beta-L-rhamnose (R06514, EC 5.1.3.13). Catalysed by dTDP-4-dehydrorhamnose 3,5-epimerase: CAP31_11835, CAP31_10820.
4) dTDP-4-dehydro-beta-L-rhamnose => dTDP-L-rhamnose. dTDP-L-rhamnose + NADP+ <=> dTDP-4-dehydro-beta-L-rhamnose + NADPH + H+ (R02777, EC 1.1.1.133). Catalysed by dTDP-4-dehydrorhamnose reductase: CAP31_10825.

## Further reactions
  D-Glucose 1-phosphate <=> D-Glucose 6-phosphate (R08639, EC 5.4.2.2). Catalysed by phosphoglucomutase: CAP31_09975; phosphomannomutase / phosphoglucomutase: CAP31_10450.
  1D-myo-Inositol 3-phosphate => myo-Inositol. 1D-myo-Inositol 3-phosphate + H2O <=> myo-Inositol + Orthophosphate (R01187, EC 3.1.3.25). Catalysed by myo-inositol-1(or 4)-monophosphatase: CAP31_08740, CAP31_00935.
  D-Glucose => D-Glucose 6-phosphate. ATP + D-Glucose <=> ADP + D-Glucose 6-phosphate (R00299, EC 2.7.1.2). Catalysed by glucokinase: CAP31_10300.

## Modules complete in this genome
  dTDP-L-Rha biosynthesis, Glc-1P => dTDP-L-Rha (M00793)
